A KEGG organism pathway
Organism: Corynebacterium axilliensis (Prokaryotes > Bacteria > Actinomycetota > Corynebacterium)
Derived from the reference map by orthology, which does not show that the pathway is active here.
Only part of this genome's gene assignments is listed here.

Genes:
- glyA (ACKFR8_00940): glycine hydroxymethyltransferase [K00600; EC 2.1.2.1]

The pathway described above: Folate transport and metabolism - Corynebacterium axilliensis
KEGG pathway caxi04981
Class: Organismal Systems > Digestive system
